# Fluorobenzoate degradation - Acidocella sp. MX-AZ03
KEGG pathway acim00364
Organism: Acidocella sp. MX-AZ03 (Prokaryotes > Bacteria > Alphaproteobacteria > Acidocella)
Genes are placed on KEGG's reference pathway by orthology. The organism may not use every step.
Class: Metabolism > Xenobiotics biodegradation and metabolism

Reactions:
5-Fluoromuconolactone => 2-Maleylacetate. 5-Fluoromuconolactone + H2O <=> 2-Maleylacetate + Hydrofluoric acid (R08120, EC 3.1.1.45). Catalysed by carboxymethylenebutenolidase: GT370_13185.
4-Fluoromuconolactone => 2-Maleylacetate. 4-Fluoromuconolactone + H2O <=> 2-Maleylacetate + Hydrofluoric acid (R08121, EC 3.1.1.45). Catalysed by carboxymethylenebutenolidase: GT370_13185.
